Organism: Sphingorhabdus contaminans. Proteins placed by automatic annotation (unreviewed entries).

Member: preQ1 synthase (EC 1.7.1.13). Genes: queF (FOM92_13115, A0A553WBK6)
  7-aminomethyl-7-carbaguanine + 2 NADP(+) = 7-cyano-7-carbaguanine + 2 NADPH + 3 H(+) [RHEA:13409]
Member: tRNA-guanosine(34) preQ1 transglycosylase (EC 2.4.2.29). Genes: tgt (FOM92_11210, A0A553WAL8)
  7-aminomethyl-7-carbaguanine + guanosine(34) in tRNA = 7-aminomethyl-7-carbaguanosine(34) in tRNA + guanine [RHEA:24104]
Member: S-adenosylmethionine:tRNA ribosyltransferase-isomerase (EC 2.4.99.17). Genes: queA (FOM92_14235, A0A553WC89)
  7-aminomethyl-7-carbaguanosine(34) in tRNA + S-adenosyl-L-methionine = epoxyqueuosine(34) in tRNA + adenine + L-methionine + 2 H(+) [RHEA:32155]
Member: epoxyqueuosine reductase (EC 1.17.99.6). Genes: queG (FOM92_14500, A0A553WDA7)
  epoxyqueuosine(34) in tRNA + AH2 = queuosine(34) in tRNA + A + H2O [RHEA:32159]

Pathway: tRNA-queuosine biosynthesis (trna modification) in Sphingorhabdus contaminans.
